MapMan bin: Coenzyme metabolism > tetrapyrrol biosynthesis > protoporphyrin IX formation > coproporphyrinogen III oxidase activities > HemF oxygen-dependent coproporphyrinogen III oxidase
Species: Cyanidioschyzon merolae
Database: MapMan bin assignment (Mercator4 X4, Ensembl Plants 39)
Identifier: 7.12.4.2.1
Parent bin: Coenzyme metabolism > tetrapyrrol biosynthesis > protoporphyrin IX formation > coproporphyrinogen III oxidase activities

Genes assigned to this bin (1):
- CYME_CMO136C (coproporphyrinogen III oxidase)
